Organism: Actinomyces massiliensis F0489. Proteins placed by automatic annotation (unreviewed entries).

Sub-pathway: L-leucine from 3-methyl-2-oxobutanoate
Step 1 of 4: 2-isopropylmalate synthase (EC 2.3.3.13). Genes: leuA (HMPREF1318_0412, J0WJQ9)
  3-methyl-2-oxobutanoate + acetyl-CoA + H2O = (2S)-2-isopropylmalate + CoA + H(+) [RHEA:21524]
Step 2 of 4: 3-isopropylmalate dehydratase (EC 4.2.1.33). Genes: leuD (HMPREF1318_0074, J0MYN7), leuC (HMPREF1318_0073, J1H2L0)
  (2R,3S)-3-isopropylmalate = (2S)-2-isopropylmalate [RHEA:32287]
Step 3 of 4: 3-isopropylmalate dehydrogenase (EC 1.1.1.85). Genes: leuB (HMPREF1318_1122, J0MX88)
  (2R,3S)-3-isopropylmalate + NAD(+) = 4-methyl-2-oxopentanoate + CO2 + NADH [RHEA:32271]
Step 4 of 4: branched-chain-amino-acid transaminase (EC 2.6.1.42). Genes: ilvE (HMPREF1318_1121, J1H0N9)
  L-leucine + 2-oxoglutarate = 4-methyl-2-oxopentanoate + L-glutamate [RHEA:18321]
  L-valine + 2-oxoglutarate = 3-methyl-2-oxobutanoate + L-glutamate [RHEA:24813]
  L-isoleucine + 2-oxoglutarate = (S)-3-methyl-2-oxopentanoate + L-glutamate [RHEA:24801]

Pathway: L-leucine biosynthesis (amino-acid biosynthesis) in Actinomyces massiliensis F0489.
